Pentose phosphate pathway in Cryobacterium fucosi

Class: Carbohydrate degradation. Proteins placed by automatic annotation (unreviewed entries).

Sub-pathway: D-glyceraldehyde 3-phosphate and beta-D-fructose 6-phosphate from D-ribose 5-phosphate and D-xylulose 5-phosphate (non-oxidative stage)
Step 2 of 3: transaldolase (EC 2.2.1.2). Genes: tal (E3T48_09895, A0A4R9B6Q6)
  D-sedoheptulose 7-phosphate + D-glyceraldehyde 3-phosphate = D-erythrose 4-phosphate + beta-D-fructose 6-phosphate [RHEA:17053]

Sub-pathway: D-ribulose 5-phosphate from D-glucose 6-phosphate (oxidative stage)
Step 1 of 3: glucose-6-phosphate dehydrogenase (NADP(+)) (EC 1.1.1.49); glucose-6-phosphate dehydrogenase [NAD(P)(+)] (EC 1.1.1.363). Genes: zwf (E3T48_09885, A0A4R9B6N8), zwf (E3T48_08635, A0A4R9B887)
  D-glucose 6-phosphate + NADP(+) = 6-phospho-D-glucono-1,5-lactone + NADPH + H(+) [RHEA:15841]
Step 2 of 3: 6-phosphogluconolactonase (EC 3.1.1.31). Genes: pgl (E3T48_09875, A0A4R9B5W6)
  6-phospho-D-glucono-1,5-lactone + H2O = 6-phospho-D-gluconate + H(+) [RHEA:12556]
Step 3 of 3: phosphogluconate dehydrogenase (NADP(+)-dependent, decarboxylating) (EC 1.1.1.44). Genes: gndA (E3T48_03580, A0A4R9BCZ5)
  6-phospho-D-gluconate + NADP(+) = D-ribulose 5-phosphate + CO2 + NADPH [RHEA:10116]
